Aminoacyl-tRNA biosynthesis - Fusarium oxysporum
KEGG pathway fox00970
Organism: Fusarium oxysporum (Eukaryotes > Fungi > Ascomycetes > Sordariomycetes)
Derived from the reference map by orthology, which does not show that the pathway is active here.
Class: Genetic Information Processing > Translation

Reactions:
* L-Tyrosine => L-Tyrosyl-tRNA(Tyr). ATP + L-Tyrosine + tRNA(Tyr) <=> AMP + Diphosphate + L-Tyrosyl-tRNA(Tyr) (R02918, EC 6.1.1.1). Catalysed by tyrosyl-tRNA synthetase: FOXG_01075, FOXG_01456, FOXG_07429.
* L-Alanine => L-Alanyl-tRNA. ATP + L-Alanine + tRNA(Ala) <=> AMP + Diphosphate + L-Alanyl-tRNA (R03038, EC 6.1.1.7). Catalysed by alanyl-tRNA synthetase: FOXG_00879.
* L-Arginine => L-Arginyl-tRNA(Arg). ATP + L-Arginine + tRNA(Arg) <=> AMP + Diphosphate + L-Arginyl-tRNA(Arg) (R03646, EC 6.1.1.19). Catalysed by arginyl-tRNA synthetase: FOXG_01089, FOXG_02384.
* L-Asparagine => L-Asparaginyl-tRNA(Asn). ATP + L-Asparagine + tRNA(Asn) <=> AMP + Diphosphate + L-Asparaginyl-tRNA(Asn) (R03648, EC 6.1.1.22). Catalysed by asparaginyl-tRNA synthetase: FOXG_03584, FOXG_12729.
* L-Asparaginyl-tRNA(Asn) => L-Aspartyl-tRNA(Asn). L-Asparaginyl-tRNA(Asn) + L-Glutamate + Orthophosphate + ADP <=> L-Aspartyl-tRNA(Asn) + L-Glutamine + ATP + H2O (R04212, EC 6.3.5.6). Catalysed by aspartyl-tRNA(Asn)/glutamyl-tRNA(Gln) amidotransferase subunit A: FOXG_08197; aspartyl-tRNA(Asn)/glutamyl-tRNA(Gln) amidotransferase subunit B: FOXG_07788.
* L-Cysteine => L-Cysteinyl-tRNA(Cys). ATP + L-Cysteine + tRNA(Cys) <=> AMP + Diphosphate + L-Cysteinyl-tRNA(Cys) (R03650, EC 6.1.1.16). Catalysed by cysteinyl-tRNA synthetase: FOXG_07665.
* L-Glutamine => Glutaminyl-tRNA. ATP + L-Glutamine + tRNA(Gln) <=> AMP + Diphosphate + Glutaminyl-tRNA (R03652, EC 6.1.1.18). Catalysed by glutaminyl-tRNA synthetase: FOXG_10491.
* Glutaminyl-tRNA => L-Glutamyl-tRNA(Gln). Glutaminyl-tRNA + L-Glutamate + Orthophosphate + ADP <=> L-Glutamyl-tRNA(Gln) + L-Glutamine + ATP + H2O (R03905, EC 6.3.5.7). Catalysed by aspartyl-tRNA(Asn)/glutamyl-tRNA(Gln) amidotransferase subunit A: FOXG_08197; aspartyl-tRNA(Asn)/glutamyl-tRNA(Gln) amidotransferase subunit B: FOXG_07788.
* Glycine => Glycyl-tRNA(Gly). ATP + Glycine + tRNA(Gly) <=> AMP + Diphosphate + Glycyl-tRNA(Gly) (R03654, EC 6.1.1.14). Catalysed by glycyl-tRNA synthetase: FOXG_01857.
* L-Histidine => L-Histidyl-tRNA(His). ATP + L-Histidine + tRNA(His) <=> AMP + Diphosphate + L-Histidyl-tRNA(His) (R03655, EC 6.1.1.21). Catalysed by histidyl-tRNA synthetase: FOXG_01944.
* L-Isoleucine => L-Isoleucyl-tRNA(Ile). ATP + L-Isoleucine + tRNA(Ile) <=> AMP + Diphosphate + L-Isoleucyl-tRNA(Ile) (R03656, EC 6.1.1.5). Catalysed by isoleucyl-tRNA synthetase: FOXG_01014, FOXG_12644.
* L-Leucine => L-Leucyl-tRNA. ATP + L-Leucine + tRNA(Leu) <=> AMP + Diphosphate + L-Leucyl-tRNA (R03657, EC 6.1.1.4). Catalysed by leucyl-tRNA synthetase: FOXG_01672, FOXG_07715.
* L-Lysine => L-Lysyl-tRNA. ATP + L-Lysine + tRNA(Lys) <=> AMP + Diphosphate + L-Lysyl-tRNA (R03658, EC 6.1.1.6). Catalysed by lysyl-tRNA synthetase, class II: FOXG_00835, FOXG_03018.
* L-Methionine => L-Methionyl-tRNA. ATP + L-Methionine + tRNA(Met) <=> AMP + Diphosphate + L-Methionyl-tRNA (R03659, EC 6.1.1.10). Catalysed by methionyl-tRNA synthetase: FOXG_03185, FOXG_07595.
* L-Methionyl-tRNA + 10-Formyltetrahydrofolate <=> Tetrahydrofolate + N-Formylmethionyl-tRNA (R03940, EC 2.1.2.9). Catalysed by methionyl-tRNA formyltransferase: FOXG_05260.
* L-Phenylalanine => L-Phenylalanyl-tRNA(Phe). ATP + L-Phenylalanine + tRNA(Phe) <=> AMP + Diphosphate + L-Phenylalanyl-tRNA(Phe) (R03660, EC 6.1.1.20). Catalysed by phenylalanyl-tRNA synthetase alpha chain: FOXG_00286, FOXG_11263; phenylalanyl-tRNA synthetase beta chain: FOXG_09467.
* L-Proline => L-Prolyl-tRNA(Pro). ATP + L-Proline + tRNA(Pro) <=> AMP + Diphosphate + L-Prolyl-tRNA(Pro) (R03661, EC 6.1.1.15). Catalysed by prolyl-tRNA synthetase: FOXG_00051, FOXG_08457.
* L-Serine => L-Seryl-tRNA(Ser). ATP + L-Serine + tRNA(Ser) <=> AMP + Diphosphate + L-Seryl-tRNA(Ser) (R03662, EC 6.1.1.11). Catalysed by seryl-tRNA synthetase: FOXG_07467, FOXG_11429, FOXG_13851.
* L-Threonine => L-Threonyl-tRNA(Thr). ATP + L-Threonine + tRNA(Thr) <=> AMP + Diphosphate + L-Threonyl-tRNA(Thr) (R03663, EC 6.1.1.3). Catalysed by threonyl-tRNA synthetase: FOXG_00137, FOXG_01080.
* L-Tryptophan => L-Tryptophanyl-tRNA(Trp). ATP + L-Tryptophan + tRNA(Trp) <=> AMP + Diphosphate + L-Tryptophanyl-tRNA(Trp) (R03664, EC 6.1.1.2). Catalysed by tryptophanyl-tRNA synthetase: FOXG_05268, FOXG_10576.
* L-Valine => L-Valyl-tRNA(Val). ATP + L-Valine + tRNA(Val) <=> AMP + Diphosphate + L-Valyl-tRNA(Val) (R03665, EC 6.1.1.9). Catalysed by valyl-tRNA synthetase: FOXG_01975.
* L-Aspartate => L-Aspartyl-tRNA(Asp). tRNA(Asp) + L-Aspartate + ATP <=> L-Aspartyl-tRNA(Asp) + Diphosphate + AMP (R05577, EC 6.1.1.12). Catalysed by aspartyl-tRNA synthetase: FOXG_05685; aspartyl-tRNA synthetase: FOXG_03094; ergosteryl-3beta-O-L-aspartate synthase: FOXG_04148, FOXG_16675, FOXG_16738.
* L-Glutamate => L-Glutamyl-tRNA(Glu). tRNA(Glu) + L-Glutamate + ATP <=> L-Glutamyl-tRNA(Glu) + Diphosphate + AMP (R05578, EC 6.1.1.17). Catalysed by glutamyl-tRNA synthetase: FOXG_11515, FOXG_13642.
* L-Serine => L-Seryl-tRNA(Sec). ATP + L-Serine + tRNA(Sec) <=> AMP + Diphosphate + L-Seryl-tRNA(Sec) (R08218, EC 6.1.1.11). Catalysed by seryl-tRNA synthetase: FOXG_07467, FOXG_11429, FOXG_13851.
